Protein biosynthesis > translation initiation > pre-initiation complex (PIC) > eIF1 PIC assembly factor
Galdieria sulphuraria, MapMan bin assignment (Mercator4 X4, Ensembl Plants 39)

Identifier: 17.3.1.1
Parent bin: Protein biosynthesis > translation initiation > pre-initiation complex (PIC)

Genes assigned to this bin (1):
- Gasu_14930 (protein translation factor)
